Organism: Leptospirillum ferrodiazotrophum. Proteins placed by automatic annotation (unreviewed entries).

Sub-pathway: N(2)-acetyl-L-ornithine from L-glutamate
Step 1 of 4: amino-acid N-acetyltransferase (EC 2.3.1.1). Genes: UBAL3_94170079 (C6HYC2)
  L-glutamate + acetyl-CoA = N-acetyl-L-glutamate + CoA + H(+) [RHEA:24292]
Step 1 of 4: amino-acid N-acetyltransferase (EC 2.3.1.1); glutamate N-acetyltransferase (EC 2.3.1.35). Genes: argJ (UBAL3_94530029, C6HZ52)
  L-glutamate + acetyl-CoA = N-acetyl-L-glutamate + CoA + H(+) [RHEA:24292]
  N(2)-acetyl-L-ornithine + L-glutamate = N-acetyl-L-glutamate + L-ornithine [RHEA:15349]
Step 2 of 4: acetylglutamate kinase (EC 2.7.2.8). Genes: argB (UBAL3_82700027, C6HWV3)
  N-acetyl-L-glutamate + ATP = N-acetyl-L-glutamyl 5-phosphate + ADP [RHEA:14629]
Step 3 of 4: N-acetyl-gamma-glutamyl-phosphate reductase (EC 1.2.1.38). Genes: argC (UBAL3_94530032, C6HZ55)
  N-acetyl-L-glutamate 5-semialdehyde + phosphate + NADP(+) = N-acetyl-L-glutamyl 5-phosphate + NADPH + H(+) [RHEA:21588]

Sub-pathway: carbamoyl phosphate from bicarbonate
Step 1 of 1: carbamoyl-phosphate synthase (glutamine-hydrolyzing) (EC 6.3.5.5). Genes: carA (UBAL3_94170047, C6HY89)
  hydrogencarbonate + L-glutamine + 2 ATP + H2O = carbamoyl phosphate + L-glutamate + 2 ADP + phosphate + 2 H(+) [RHEA:18633]
  L-glutamine + H2O = L-glutamate + NH4(+) [RHEA:15889]
Step 1 of 1: carbamoyl-phosphate synthase (glutamine-hydrolyzing) (EC 6.3.5.5); carbamoyl-phosphate synthase (ammonia) (EC 6.3.4.16). Genes: carB (UBAL3_94170049, C6HY91)
  hydrogencarbonate + L-glutamine + 2 ATP + H2O = carbamoyl phosphate + L-glutamate + 2 ADP + phosphate + 2 H(+) [RHEA:18633]
  hydrogencarbonate + NH4(+) + 2 ATP = carbamoyl phosphate + 2 ADP + phosphate + 2 H(+) [RHEA:18029]

Sub-pathway: L-arginine from L-ornithine and carbamoyl phosphate
Step 2 of 3: argininosuccinate synthase (EC 6.3.4.5). Genes: argG (UBAL3_82700005, C6HWT0)
  L-citrulline + L-aspartate + ATP = 2-(N(omega)-L-arginino)succinate + AMP + diphosphate + H(+) [RHEA:10932]
Step 3 of 3: argininosuccinate lyase (EC 4.3.2.1). Genes: argH (UBAL3_82700006, C6HWT1)
  2-(N(omega)-L-arginino)succinate = fumarate + L-arginine [RHEA:24020]

Pathway: L-arginine biosynthesis (amino-acid biosynthesis) in Leptospirillum ferrodiazotrophum.
